L-proline degradation into L-glutamate in Aspergillus novofumigatus IBT 16806

Class: Amino-acid degradation. Proteins placed by automatic annotation (unreviewed entries).

Sub-pathway: L-glutamate from L-proline
Step 2 of 2: L-glutamate gamma-semialdehyde dehydrogenase (EC 1.2.1.88). Genes: P174DRAFT_429860 (A0A2I1CCZ3)
  L-glutamate 5-semialdehyde + NAD(+) + H2O = L-glutamate + NADH + 2 H(+) [RHEA:30235]
